A KEGG organism pathway
Organism: Fulmarus glacialis (Northern fulmar) (Eukaryotes > Animals > Birds > other Neoaves)
The steps and any description are KEGG's general ones. This genome's genes are matched to them by orthology.

Interactions and regulation (reference wiring, genes placed by orthology)
- Key: -> activation, -| inhibition, => induced expression, =| repressed expression, --- binding, -+- dissociation, ..> indirect effect, -/- lost interaction, ... state change.
- HGS --- TSG101
- 104082211 [PPIA] --- TNPO3
- TNPO3 --- CPSF6
- CPSF6 --- TNPO3
- TNPO3 --- 104082211 [PPIA]
- RAN --- XPO1
- AFF4 --- CDK9; CCNT1/CCNT2; ELL2/ELL; MLLT1/104076158 [MLLT1_3]
- CDK9 phosphorylates NELFA/NELFB/NELFCD and SUPT4H1

Genes
- CXCR4 (104072040): C-X-C chemokine receptor type 4 [K04189]
- 104075452: T-cell surface glycoprotein CD4-like [K06454]
- 104071754: LOW QUALITY PROTEIN: microtubule-associated protein 1A-like [K10429]
- MAP1B (104074071): microtubule-associated protein 1B [K10429]
- BICD2 (104070848): protein bicaudal D homolog 2 [K18739]
- BICD1 (104080091): protein bicaudal D homolog 1 [K18739]
- SAMHD1 (104075004): deoxynucleoside triphosphate triphosphohydrolase SAMHD1 [K22544; EC 3.1.5.-]
- PSIP1 (104083427): LOW QUALITY PROTEIN: PC4 and SFRS1-interacting protein [K25057]
- PIN1 (104070960): peptidyl-prolyl cis-trans isomerase NIMA-interacting 1 [K09578; EC 5.2.1.8]
- SMARCB1 (104081281): SWI/SNF-related matrix-associated actin-dependent regulator of chromatin subfamily B member 1 [K11648]
- 104082211: peptidyl-prolyl cis-trans isomerase A [K03767; EC 5.2.1.8]
- CPSF6 (104072084): cleavage and polyadenylation specificity factor subunit 6 [K14398]
- TNPO3 (104079296): LOW QUALITY PROTEIN: transportin-3 [K15436]
- 104080881: LOW QUALITY PROTEIN: interferon-induced GTP-binding protein Mx-like [K14754]
- RANBP2 (104079310): E3 SUMO-protein ligase RanBP2 [K12172; EC 2.3.2.-]
- 104080236: LOW QUALITY PROTEIN: nuclear pore complex protein Nup153-like [K14296]
- 104077708: LOW QUALITY PROTEIN: histone acetyltransferase p300-like [K04498; EC 2.3.1.48]
- CREBBP (104079701): CREB-binding protein [K04498; EC 2.3.1.48]
- KAT2B (104070204): histone acetyltransferase KAT2B [K06062; EC 2.3.1.48]
- 104075042: myoD family inhibitor domain-containing protein-like [K27688]
- CDK9 (104070213): cyclin-dependent kinase 9 [K02211; EC 2.7.11.22, 2.7.11.23]
- CCNT1 (104069166): cyclin-T1 [K15188]
- CCNT2 (104078118): cyclin-T2 [K15188]
- AFF4 (104076206): AF4/FMR2 family member 4 [K15185]
- ELL2 (104073668): RNA polymerase II elongation factor ELL2 [K15183]
- ELL (104078773): RNA polymerase II elongation factor ELL [K15183]
- 104076158: protein AF-9-like [K15187]
- MLLT1 (104082185): protein ENL [K15187]
- NELFA (104081419): negative elongation factor A [K15179]
- NELFB (104076716): negative elongation factor B [K15180]
- NELFCD (104070080): negative elongation factor C/D [K15181]
- SUPT4H1 (104080541): transcription elongation factor SPT4 [K15171]
- XPO1 (104069183): exportin-1 [K14290]
- RAN (104071647): GTP-binding nuclear protein Ran [K07936]
- SERINC3 (104083666): serine incorporator 3 [K25661]
- SERINC5 (104069786): serine incorporator 5 [K25655]
- HGS (104079617): hepatocyte growth factor-regulated tyrosine kinase substrate [K12182]
- TSG101 (104081469): tumor susceptibility gene 101 protein [K12183]
- CHMP6 (104083313): charged multivesicular body protein 6 [K12195]
- CHMP4B (104083177): charged multivesicular body protein 4b [K12194]
- PDCD6IP (104083667): programmed cell death 6-interacting protein [K12200]
- 104072229: vacuolar protein sorting-associated protein 4B [K12196]

This pathway is Viral life cycle - HIV-1 - Fulmarus glacialis (Northern fulmar).
KEGG pathway fga03250
Class: Genetic Information Processing > Information processing in viruses
